Glutamine biosynthesis in Salinigranum rubrum GX10

Genome GCF_002906575.1 (Euryarchaeota); 5 of 6 orthologous groups present.

- GdhA, Glutamate dehydrogenase (COG0334; EC 1.4.1.2;EC 1.4.1.4): C2R22_RS00570 (WP_103423845.1, 433 aa), C2R22_RS08945 (WP_103425446.1, 418 aa)
  L-glutamate + NAD(+) + H2O = 2-oxoglutarate + NH4(+) + NADH + H(+); L-glutamate + NADP(+) + H2O = 2-oxoglutarate + NH4(+) + NADPH + H(+)
- GlnA, Glutamine synthetase (COG0174; EC 6.3.1.2): C2R22_RS13385 (WP_103426196.1, 448 aa), C2R22_RS19260 (WP_103427201.1, 453 aa)
  L-glutamate + NH4(+) + ATP = L-glutamine + ADP + phosphate + H(+)
- GltB1, Glutamate synthase domain 1 (COG0067; EC 1.4.1.13): C2R22_RS04855 (WP_103424757.1, 1511 aa)
  2 L-glutamate + NADP(+) = L-glutamine + 2-oxoglutarate + NADPH + H(+)
- GltB2, Glutamate synthase domain 2 (COG0069; EC 1.4.1.13): C2R22_RS04855 (WP_103424757.1, 1511 aa)
  2 L-glutamate + NADP(+) = L-glutamine + 2-oxoglutarate + NADPH + H(+)
- GltB3, Glutamate synthase domain 3 (COG0070; EC 1.4.1.13): C2R22_RS04855 (WP_103424757.1, 1511 aa)
  2 L-glutamate + NADP(+) = L-glutamine + 2-oxoglutarate + NADPH + H(+)
Not found in this genome: GltD (COG0493)
